PAOs oxidise polyamines to amines

Organism: Danio rerio
Source: Reactome R-DRE-141334; GO: xenobiotic metabolic process (GO:0006805)

Inferred computationally, by protein orthology, from the curated human pathway; names of forms and residue numbers follow that pathway's proteins.

Parent pathway: Amine Oxidase reactions

References, PMID: 11468017, 6206782

Steps (the source gives no order):

Reaction 1: SMOX-3 oxidises SPN to SPM
Equation: SPN + O2 + H2O -> SPM + H2O2 + 3APAL
Location: peroxisomal matrix
Catalysed by: SMOX-3 [cytosol], spermine oxidase activity (EC 1.5.3.16)
Where:
  SPN = spermine(4+)
  SPM = spermidine(3+)
  3APAL = 3-ammoniopropanal
References, PMID: 12141946, 12727196, 11454677

Reaction 2: PAOX:FAD oxidises NASPN to SPM
Equation: O2 + NASPN + H2O -> SPM + H2O2 + 3AAPNAL
Location: peroxisomal matrix
Catalysed by: PAOX:FAD, N(1)-acetylpolyamine oxidase activity (EC 1.5.3.13)
Where:
  NASPN = N(1)-acetylsperminium(3+)
  3AAPNAL = 3-acetamidopropanal
  PAOX:FAD = complex of PAOX, FAD(3-)
References, PMID: 12477380

Reaction 3: PAO:FAD oxidises NASPM to PTCN
Equation: O2 + NASPM + H2O -> H2O2 + PTCN + 3AAPNAL
Location: peroxisomal matrix
Catalysed by: PAOX:FAD, N(1)-acetylpolyamine oxidase activity (EC 1.5.3.13)
Where:
  NASPM = N(1)-acetylspermidinium(2+)
  PTCN = 1,4-butanediammonium
References, PMID: 12477380

Members (2): paox, smox